Organism: Chara braunii
Source: MapMan bin assignment (PLAZA 5.0)

Genes assigned to this bin (1):
- CBR_g26363

MapMan bin: Nucleotide metabolism > pyrimidines > catabolism > beta-ureidopropionase (PYD3)
Identifier: 6.2.4.5
Parent bin: Nucleotide metabolism > pyrimidines > catabolism
